Organism: Panicum virgatum
Source: PlantRegMap (part 4 of 14)

Genes with the motif in their promoter, continued:
Pavir.4NG011200, Pavir.9NG017500, Pavir.8KG309800, Pavir.1NG016800, Pavir.J192900, Pavir.9KG573300, Pavir.7NG404100, Pavir.7KG243200, Pavir.5NG564700, Pavir.1KG420300, Pavir.7NG221600, Pavir.5KG473900, Pavir.8NG336800, Pavir.5NG535800, Pavir.2NG202300, Pavir.5KG043300, Pavir.6KG337000, Pavir.J670900, Pavir.6KG028400, Pavir.2KG365400, Pavir.7NG252500, Pavir.6KG296100, Pavir.2NG158000, Pavir.5NG548900, Pavir.6KG371000,
Pavir.2KG279700, Pavir.3KG212000, Pavir.9KG583600, Pavir.4KG325000, Pavir.9NG822700, Pavir.6KG324900, Pavir.9KG017000, Pavir.7KG201100, Pavir.3KG144700, Pavir.9NG582900, Pavir.8NG285400, Pavir.3KG220800, Pavir.1KG411800, Pavir.5KG316600, Pavir.4NG124700, Pavir.9KG145800, Pavir.3KG293100, Pavir.7KG186200, Pavir.1NG430300, Pavir.2NG100700, Pavir.1KG170400, Pavir.5KG129700, Pavir.6KG269100, Pavir.1NG231600, Pavir.4NG250200,
Pavir.9KG345900, Pavir.9NG550600, Pavir.4KG078600, Pavir.3KG495400, Pavir.J789400, Pavir.8KG301500, Pavir.9KG176900, Pavir.9NG442600, Pavir.5KG647900, Pavir.2NG136000, Pavir.J156500, Pavir.7NG301500, Pavir.1KG451400, Pavir.5KG603100, Pavir.6KG307400, Pavir.1KG027600, Pavir.2KG441900, Pavir.7NG189000, Pavir.5KG704700, Pavir.2KG049100, Pavir.4NG303100, Pavir.7NG214700, Pavir.9NG839600, Pavir.J720300, Pavir.5NG264000,
Pavir.2KG312000, Pavir.2NG177200, Pavir.3NG287700, Pavir.6KG012500, Pavir.2NG496300, Pavir.9KG267000, Pavir.7KG355300, Pavir.3KG055200, Pavir.7NG306900, Pavir.3KG504400, Pavir.4NG287200, Pavir.6NG046700, Pavir.9KG022900, Pavir.1KG340200, Pavir.8KG091200, Pavir.8NG001300, Pavir.9KG350200, Pavir.4KG051600, Pavir.1KG481200, Pavir.1NG547800, Pavir.7KG274200, Pavir.2KG074800, Pavir.2NG090800, Pavir.2KG402800, Pavir.4KG108800,
Pavir.9NG038500, Pavir.1NG191000, Pavir.2KG522900, Pavir.2NG028600, Pavir.6NG146300, Pavir.3KG028800, Pavir.5KG558900, Pavir.9KG313600, Pavir.4NG277100, Pavir.5NG412100, Pavir.4NG044200, Pavir.7NG447200, Pavir.2KG480900, Pavir.9KG036200, Pavir.2KG082600, Pavir.6NG004300, Pavir.7KG254900, Pavir.2KG482200, Pavir.9KG565800, Pavir.7KG285100, Pavir.4NG005100, Pavir.7NG159000, Pavir.J347200, Pavir.7KG349900, Pavir.2KG273400,
Pavir.6KG046000, Pavir.2KG303900, Pavir.5KG074300, Pavir.1NG205000, Pavir.7NG134000, Pavir.5NG226300, Pavir.J043600, Pavir.5NG035600, Pavir.9NG547400, Pavir.4NG078000, Pavir.4NG266600, Pavir.5KG069900, Pavir.3NG319100, Pavir.8KG075900, Pavir.2KG325700, Pavir.5NG514900, Pavir.7NG345400, Pavir.2NG228400, Pavir.2NG511100, Pavir.6KG069600, Pavir.9KG604700, Pavir.3NG154000, Pavir.8NG143500, Pavir.2NG499000, Pavir.5NG242800,
Pavir.9KG613500, Pavir.9NG640800, Pavir.5NG003600, Pavir.9NG638600, Pavir.9NG004900, Pavir.8KG219100, Pavir.2NG191500, Pavir.3KG478300, Pavir.4KG262900, Pavir.5NG227400, Pavir.9KG640100, Pavir.1NG054900, Pavir.J136100, Pavir.6NG270900, Pavir.5NG324400, Pavir.5KG386700, Pavir.5KG033800, Pavir.4NG153800, Pavir.3KG484300, Pavir.7NG393300, Pavir.9KG202700, Pavir.1NG482300, Pavir.8NG256900, Pavir.7NG149600, Pavir.6NG320300,
Pavir.1KG322400, Pavir.9NG547300, Pavir.J337600, Pavir.4KG090200, Pavir.7KG369400, Pavir.4NG284900, Pavir.1KG163800, Pavir.7KG296600, Pavir.J084200, Pavir.4NG242800, Pavir.J741200, Pavir.1NG310100, Pavir.5NG435500, Pavir.7KG269500, Pavir.J358800, Pavir.7KG283100, Pavir.J217100, Pavir.1KG041300, Pavir.6KG160700, Pavir.5KG329300, Pavir.3KG394600, Pavir.1KG205500, Pavir.2NG566500, Pavir.4KG005500, Pavir.8NG174400,
Pavir.9KG631400, Pavir.5NG188700, Pavir.4KG069700, Pavir.7KG259500, Pavir.1KG093500, Pavir.1NG439300, Pavir.3KG073900, Pavir.1KG296900, Pavir.9NG267800, Pavir.9KG523200, Pavir.3KG237400, Pavir.2NG172700, Pavir.2KG103000, Pavir.7NG434600, Pavir.1KG026900, Pavir.6KG232000, Pavir.5KG086900, Pavir.3KG163000, Pavir.3NG239600, Pavir.7KG211400, Pavir.3KG338900, Pavir.1KG084400, Pavir.5NG622300, Pavir.6KG023200, Pavir.9KG360400,
Pavir.3NG300600, Pavir.5KG690900, Pavir.7KG363600, Pavir.4KG154000, Pavir.6KG281600, Pavir.6KG128800, Pavir.2NG469500, Pavir.6KG164100, Pavir.2NG541400, Pavir.4NG029700, Pavir.J065000, Pavir.1NG114400, Pavir.7NG060300, Pavir.3KG437600, Pavir.1NG517400, Pavir.7KG029700, Pavir.1NG333600, Pavir.4NG155500, Pavir.2NG031800, Pavir.9KG077900, Pavir.J467800, Pavir.6NG075500, Pavir.2NG091900, Pavir.4KG362500, Pavir.2KG328000,
Pavir.1KG371900, Pavir.4KG405600, Pavir.8NG224900, Pavir.6KG324700, Pavir.6KG331700, Pavir.3NG054300, Pavir.1KG185000, Pavir.7NG318900, Pavir.2NG428500, Pavir.J374000, Pavir.9KG484300, Pavir.5NG289000, Pavir.8KG222400, Pavir.9NG729500, Pavir.7NG026000, Pavir.7NG147400, Pavir.5KG030800, Pavir.6NG221700, Pavir.5KG027600, Pavir.2KG124500, Pavir.3NG287600, Pavir.7NG103100, Pavir.4KG375800, Pavir.1KG087400, Pavir.5KG586300,
Pavir.2NG295500, Pavir.4KG285100, Pavir.8KG116500, Pavir.8KG153000, Pavir.4NG312700, Pavir.5KG192500, Pavir.9KG497500, Pavir.7KG111100, Pavir.5KG143200, Pavir.6KG222400, Pavir.2NG024700, Pavir.9NG743700, Pavir.9NG000500, Pavir.2KG300500, Pavir.J504600, Pavir.3KG291300, Pavir.4NG288700, Pavir.6NG211500, Pavir.5NG572300, Pavir.J239900, Pavir.3NG041800, Pavir.3KG146500, Pavir.8KG384300, Pavir.2NG062800, Pavir.7NG058000,
Pavir.1NG197200, Pavir.J272200, Pavir.J292400, Pavir.9NG073600, Pavir.2KG273000, Pavir.1NG253000, Pavir.5KG369900, Pavir.5KG147100, Pavir.2NG453400, Pavir.9KG375200, Pavir.3KG324400, Pavir.3KG535500, Pavir.6NG013300, Pavir.5KG324900, Pavir.1KG419600, Pavir.5KG123400, Pavir.5KG125400, Pavir.4KG086400, Pavir.9KG470900, Pavir.J644300, Pavir.4KG218100, Pavir.5KG535500, Pavir.5KG731500, Pavir.1KG445800, Pavir.J426000,
Pavir.1NG364000, Pavir.7KG035100, Pavir.6NG316000, Pavir.1KG541300, Pavir.8KG390700, Pavir.5KG106200, Pavir.9NG192500, Pavir.2NG202200, Pavir.6NG138200, Pavir.7NG154400, Pavir.1NG565400, Pavir.J050400, Pavir.2KG547700, Pavir.J424700, Pavir.3KG212400, Pavir.1NG254300, Pavir.1NG509500, Pavir.7NG333300, Pavir.1KG390500, Pavir.6KG304100, Pavir.6KG281900, Pavir.6KG010600, Pavir.1NG081600, Pavir.6NG116000, Pavir.J520100,
Pavir.5KG242300, Pavir.1KG047800, Pavir.J042700, Pavir.3KG220000, Pavir.9KG346000, Pavir.2NG394300, Pavir.6KG070400, Pavir.5NG136800, Pavir.8KG202400, Pavir.1NG026400, Pavir.5NG186300, Pavir.8NG188200, Pavir.3KG405200, Pavir.5NG294700, Pavir.7NG209400, Pavir.5NG237800, Pavir.6NG182900, Pavir.7KG230400, Pavir.2NG457900, Pavir.9KG208100, Pavir.1KG401500, Pavir.9NG801800, Pavir.1NG284000, Pavir.1KG049800, Pavir.4NG187900,
Pavir.3KG411100, Pavir.1KG324600, Pavir.9NG523000, Pavir.5NG114500, Pavir.J395700, Pavir.7NG375600, Pavir.2KG140000, Pavir.3KG079000, Pavir.1KG062700, Pavir.5KG120600, Pavir.3NG041200, Pavir.J035400, Pavir.7KG087500, Pavir.8NG082200, Pavir.8KG311900, Pavir.4NG255500, Pavir.8NG194500, Pavir.6KG184200, Pavir.5NG380300, Pavir.4KG091200, Pavir.7KG294400, Pavir.5NG171400, Pavir.3KG036000, Pavir.5NG030200, Pavir.5KG393500,
Pavir.6KG169100, Pavir.2KG501600, Pavir.6KG207800, Pavir.3NG321700, Pavir.6NG314200, Pavir.7NG432800, Pavir.9KG170300, Pavir.4NG112100, Pavir.1KG486200, Pavir.1KG232800, Pavir.4KG311200, Pavir.4KG204700, Pavir.3KG114100, Pavir.3KG038900, Pavir.7KG149300, Pavir.3KG157000, Pavir.2NG265100, Pavir.6NG052200, Pavir.1KG402200, Pavir.2KG512000, Pavir.4KG049200, Pavir.2KG313700, Pavir.4NG330600, Pavir.5NG193100, Pavir.9KG508200,
Pavir.9KG106700, Pavir.7NG256300, Pavir.J441900, Pavir.6NG272800, Pavir.9NG683400, Pavir.1KG039000, Pavir.9NG319600, Pavir.6NG233700, Pavir.9NG658700, Pavir.2KG087100, Pavir.9KG432000, Pavir.5KG024100, Pavir.6NG019200, Pavir.6NG050600, Pavir.8KG312700, Pavir.4NG296100, Pavir.J759600, Pavir.8KG101400, Pavir.3NG128600, Pavir.6KG102500, Pavir.3KG016400, Pavir.9NG443800, Pavir.5KG286900, Pavir.3KG488000, Pavir.J545300,
Pavir.8NG289700, Pavir.1KG328600, Pavir.J713100, Pavir.9KG183300, Pavir.7KG427600, Pavir.6KG403500, Pavir.6NG094000, Pavir.9KG425600, Pavir.5NG553200, Pavir.5KG764500, Pavir.5NG031700, Pavir.3NG143600, Pavir.3KG458600, Pavir.1KG176500, Pavir.3KG288400, Pavir.9KG468600, Pavir.7NG022500, Pavir.2KG152700, Pavir.7NG301300, Pavir.2KG408300, Pavir.4NG207000, Pavir.6NG111700, Pavir.9NG704500, Pavir.3KG308400, Pavir.5KG494500,
Pavir.6KG384700, Pavir.4KG355400, Pavir.2KG544400, Pavir.6NG345400, Pavir.1NG128300, Pavir.2NG426100, Pavir.8KG169000, Pavir.J530200, Pavir.5NG266900, Pavir.J319700, Pavir.6KG361000, Pavir.5NG093500, Pavir.2KG301600, Pavir.3NG195000, Pavir.6KG270700, Pavir.9NG532300, Pavir.9NG318300, Pavir.9NG458500, Pavir.3KG447900, Pavir.8NG281800, Pavir.J003300, Pavir.J280500, Pavir.3KG346500, Pavir.9NG469300, Pavir.1KG006200,
Pavir.9KG565600, Pavir.8KG117300, Pavir.5NG540300, Pavir.2KG203400, Pavir.9NG234500, Pavir.2NG374400, Pavir.2KG010300, Pavir.9NG758200, Pavir.1NG316200, Pavir.2NG114200, Pavir.7NG363000, Pavir.4KG226100, Pavir.6KG170600, Pavir.J146300, Pavir.9NG452800, Pavir.4KG070200, Pavir.8KG050900, Pavir.5KG702100, Pavir.6NG012000, Pavir.J199600, Pavir.4KG046200, Pavir.9KG572000, Pavir.2NG204900, Pavir.7KG203600, Pavir.3KG491700,
Pavir.1NG130200, Pavir.8NG105300, Pavir.2NG239900, Pavir.7KG152800, Pavir.9NG099600, Pavir.3KG122800, Pavir.4KG335100, Pavir.6KG028300, Pavir.6KG136800, Pavir.4NG310200, Pavir.5KG632600, Pavir.3KG074600, Pavir.6NG110600, Pavir.8NG245500, Pavir.1KG437100, Pavir.4KG311600, Pavir.1KG401400, Pavir.7KG329400, Pavir.7KG206500, Pavir.6KG361400, Pavir.6KG076300, Pavir.5KG702800, Pavir.5NG050800, Pavir.J087300, Pavir.1KG042300,
Pavir.8NG120300, Pavir.9NG448700, Pavir.2NG575300, Pavir.5NG156400, Pavir.9KG516300, Pavir.3NG275200, Pavir.6KG230900, Pavir.3NG027600, Pavir.9KG474200, Pavir.J086200, Pavir.5KG422100, Pavir.J189700, Pavir.3KG217600, Pavir.5KG428500, Pavir.5KG063700, Pavir.4KG275200, Pavir.8KG055300, Pavir.5NG050100, Pavir.9NG725300, Pavir.6KG035100, Pavir.7KG008900, Pavir.9NG228400, Pavir.6KG047700, Pavir.J358600, Pavir.5KG052000,
Pavir.5KG508600, Pavir.9NG026500, Pavir.8NG322600, Pavir.5KG721500, Pavir.7NG145200, Pavir.5KG141000, Pavir.1KG310300, Pavir.6NG320100, Pavir.5KG146000, Pavir.J035600, Pavir.9KG252000, Pavir.2NG029800, Pavir.4NG009000, Pavir.7KG329300, Pavir.2NG560200, Pavir.5KG037400, Pavir.8NG073400, Pavir.J152900, Pavir.7KG205200, Pavir.9NG292200, Pavir.2NG412700, Pavir.3KG298000, Pavir.2KG570900, Pavir.1NG560600, Pavir.3KG481000,
Pavir.3KG010100, Pavir.5NG513300, Pavir.J447100, Pavir.1NG379200, Pavir.8KG354500, Pavir.9NG231200, Pavir.J651000, Pavir.3KG538200, Pavir.2NG447600, Pavir.4KG404700, Pavir.8KG397700, Pavir.3KG538700, Pavir.9KG537000, Pavir.9NG268700, Pavir.9KG290700, Pavir.8KG162200, Pavir.1NG469900, Pavir.2KG547500, Pavir.5KG470100, Pavir.6NG291900, Pavir.5KG244900, Pavir.9KG179800, Pavir.7NG357000, Pavir.5NG405600, Pavir.1KG372300,
Pavir.J651900, Pavir.8KG277800, Pavir.2NG115200, Pavir.3KG531800, Pavir.2KG444900, Pavir.J456600, Pavir.7NG199500, Pavir.1NG126400, Pavir.3KG314100, Pavir.1KG090300, Pavir.6NG128900, Pavir.1NG460300, Pavir.6KG335500, Pavir.2NG543000, Pavir.7NG349500, Pavir.5NG627000, Pavir.9NG668400, Pavir.2KG137500, Pavir.5NG113000, Pavir.4NG276800, Pavir.6NG214800, Pavir.6KG043700, Pavir.4KG269200, Pavir.6KG066500, Pavir.6KG043500,
Pavir.7KG145500, Pavir.J027500, Pavir.1KG257100, Pavir.6KG409800, Pavir.2NG088500, Pavir.4KG018000, Pavir.6KG086500, Pavir.2NG319000, Pavir.4KG010100, Pavir.9KG029100, Pavir.2KG574500, Pavir.2KG483800, Pavir.3KG083100, Pavir.5KG204700, Pavir.2NG055200, Pavir.5KG021600, Pavir.1NG023200, Pavir.1NG255500, Pavir.8NG019100, Pavir.1KG314800, Pavir.1NG137300, Pavir.1NG278000, Pavir.1NG302200, Pavir.4KG363000, Pavir.4KG221300,
Pavir.5KG032900, Pavir.9KG440700, Pavir.4NG297700, Pavir.8NG099600, Pavir.J768100, Pavir.8KG340900, Pavir.2NG210200, Pavir.3KG322900, Pavir.9KG252500, Pavir.9NG222400, Pavir.4NG210300, Pavir.2KG386800, Pavir.1NG449100, Pavir.J746800, Pavir.6KG052100, Pavir.1NG307800, Pavir.J205900, Pavir.3NG159600, Pavir.1NG032400, Pavir.J108800, Pavir.5NG278100, Pavir.6NG274400, Pavir.2KG583900, Pavir.3KG443600, Pavir.9NG107400,
Pavir.J724100, Pavir.3KG296000, Pavir.J040300, Pavir.2KG060700, Pavir.9NG658200, Pavir.8NG027600, Pavir.7KG248700, Pavir.J266800, Pavir.8NG269500, Pavir.3KG211200, Pavir.2NG590900, Pavir.9KG333700, Pavir.3KG179200, Pavir.3KG128500, Pavir.3KG524100, Pavir.3KG153600, Pavir.9NG015800, Pavir.8NG292300, Pavir.5KG085400, Pavir.4KG272000, Pavir.3KG504700, Pavir.5NG434300, Pavir.J741300, Pavir.5NG561600, Pavir.8NG004800,
Pavir.1KG476600, Pavir.9NG292300, Pavir.3NG175600, Pavir.1KG536100, Pavir.J553300, Pavir.9NG057500, Pavir.8KG367800, Pavir.2NG044400, Pavir.5KG100700, Pavir.2NG456200, Pavir.6NG093900, Pavir.2NG514400, Pavir.4KG278100, Pavir.9NG460800, Pavir.6KG339300, Pavir.9NG738700, Pavir.2NG533000, Pavir.1KG378500, Pavir.7KG364700, Pavir.3KG512500, Pavir.4KG373600, Pavir.2NG053200, Pavir.2NG494900, Pavir.5KG515600, Pavir.3NG163400,
Pavir.3KG176600, Pavir.9KG045900, Pavir.5NG172400, Pavir.9KG460300, Pavir.5NG522600, Pavir.7NG140900, Pavir.5KG041000, Pavir.J639000, Pavir.6KG095900, Pavir.6NG056400, Pavir.2NG557700, Pavir.6KG275600, Pavir.5NG409300, Pavir.6NG227600, Pavir.9KG523300, Pavir.J019100, Pavir.7KG327800, Pavir.5KG217300, Pavir.3KG263400, Pavir.3NG242000, Pavir.3KG120100, Pavir.J417300, Pavir.2NG529900, Pavir.6KG207900, Pavir.9KG363200,
Pavir.4KG161600, Pavir.6NG140700, Pavir.3KG329100, Pavir.9NG033600, Pavir.2KG133700, Pavir.7KG192200, Pavir.2NG525100, Pavir.9KG040600, Pavir.5KG652800, Pavir.2NG087900, Pavir.8KG026900, Pavir.5KG274500, Pavir.2KG261100, Pavir.2NG276100, Pavir.J103300, Pavir.9KG205000, Pavir.2KG324700, Pavir.8KG246800, Pavir.2NG194800, Pavir.1NG077900, Pavir.3KG092500, Pavir.9KG601500, Pavir.4NG265400, Pavir.9KG542100, Pavir.2NG599100,
Pavir.3KG522000, Pavir.5NG426500, Pavir.9NG209700, Pavir.5NG592100, Pavir.9KG095900, Pavir.6NG039800, Pavir.6KG091100, Pavir.J415600, Pavir.6NG222000, Pavir.J583600, Pavir.8NG279700, Pavir.7KG069800, Pavir.6KG041800, Pavir.6KG074600, Pavir.9NG431700, Pavir.1KG237100, Pavir.8NG091800, Pavir.2NG362600, Pavir.5KG598400, Pavir.5KG749800, Pavir.J184800, Pavir.3KG011700, Pavir.7KG307200, Pavir.6KG157600, Pavir.3NG236600,
Pavir.7KG350400, Pavir.9NG006400, Pavir.4NG271700, Pavir.3NG120200, Pavir.9NG302300, Pavir.8KG335400, Pavir.6KG326000, Pavir.1KG034300, Pavir.9NG028600, Pavir.5NG110400, Pavir.3KG495000, Pavir.1NG425700, Pavir.9KG508000, Pavir.2KG444100, Pavir.5KG324100, Pavir.2NG319900, Pavir.2NG642200, Pavir.8KG233900, Pavir.4NG147000, Pavir.6NG304400, Pavir.1KG227200, Pavir.9KG353400, Pavir.J337500, Pavir.2NG323100, Pavir.1NG080100,
Pavir.5KG038500, Pavir.4KG213800, Pavir.5NG075600, Pavir.3NG175700, Pavir.8KG205800, Pavir.3KG480400, Pavir.5NG298600, Pavir.1NG090500, Pavir.1NG078300, Pavir.5NG184200, Pavir.4KG185800, Pavir.3KG275600, Pavir.1KG481000, Pavir.5KG596600, Pavir.7KG139400, Pavir.2KG443000, Pavir.2NG392200, Pavir.4KG140200, Pavir.5KG126900, Pavir.1NG309000, Pavir.9NG709600, Pavir.8NG171400, Pavir.1KG151200, Pavir.J590700, Pavir.7NG408400,
Pavir.5NG493900, Pavir.9NG276700, Pavir.2KG140700, Pavir.3KG059800, Pavir.9NG514700, Pavir.2NG437500, Pavir.1KG149500, Pavir.2NG483100, Pavir.9KG225400, Pavir.8KG191300, Pavir.1NG129600, Pavir.6NG277200, Pavir.9KG227900, Pavir.7KG230000, Pavir.9KG544900, Pavir.2NG455900, Pavir.1NG473400, Pavir.1NG347900, Pavir.8KG057700, Pavir.4NG180100, Pavir.5NG637700, Pavir.4KG016600, Pavir.5KG582100, Pavir.9NG406800, Pavir.7KG299100,
Pavir.7NG091900, Pavir.1NG172600, Pavir.5NG030300, Pavir.4KG152800, Pavir.3NG235900, Pavir.2NG175700, Pavir.5NG418600, Pavir.4NG204600, Pavir.1KG244600, Pavir.1NG238600, Pavir.6KG354200, Pavir.4KG200500, Pavir.5KG343100, Pavir.8KG034000, Pavir.4KG249000, Pavir.2NG390200, Pavir.8KG351400, Pavir.6KG338300, Pavir.J204200, Pavir.J483700, Pavir.9NG762000, Pavir.4NG084800, Pavir.7NG131500, Pavir.7KG047800, Pavir.5KG451300,
Pavir.1NG154000, Pavir.8NG205100, Pavir.9KG399400, Pavir.6KG303000, Pavir.J031600, Pavir.3KG375200, Pavir.2NG413200, Pavir.2NG534400, Pavir.3NG278000, Pavir.5NG344000, Pavir.5NG386100, Pavir.2NG291900, Pavir.J637700, Pavir.7KG228300, Pavir.4KG226300, Pavir.J548300, Pavir.4NG068100, Pavir.6KG286500, Pavir.9NG166900, Pavir.J728900, Pavir.J190100, Pavir.4KG286100, Pavir.J116500, Pavir.J729500, Pavir.8KG174600,
Pavir.2KG094700, Pavir.9KG384800, Pavir.2KG495500, Pavir.J401400, Pavir.3KG513100, Pavir.9NG212000, Pavir.7KG348700, Pavir.1KG510300, Pavir.9KG176200, Pavir.5KG098000, Pavir.5KG345600, Pavir.6NG105900, Pavir.2KG065400, Pavir.9KG457800, Pavir.4NG187200, Pavir.6KG087500, Pavir.5KG617700, Pavir.1NG148700, Pavir.1KG449300, Pavir.3KG074100, Pavir.9NG068200, Pavir.9NG535600, Pavir.1NG299500, Pavir.9NG275900, Pavir.6NG236000,
Pavir.2KG422300, Pavir.7KG433100, Pavir.2KG279000, Pavir.5NG425700, Pavir.J655700, Pavir.3KG404300, Pavir.8NG036900, Pavir.4NG328600, Pavir.5KG220100, Pavir.5NG641900, Pavir.3NG051500, Pavir.9NG429800, Pavir.4KG395900, Pavir.9NG537600, Pavir.3NG179000, Pavir.8KG028600, Pavir.5KG407500, Pavir.2NG547800, Pavir.7NG141100, Pavir.1NG137400, Pavir.5NG290300, Pavir.J479700, Pavir.1KG108300, Pavir.7NG193800, Pavir.J214200,
Pavir.9KG361300, Pavir.8NG173100, Pavir.8KG399200, Pavir.8KG306300, Pavir.5NG391500, Pavir.6NG116300, Pavir.9NG316100, Pavir.1KG014200, Pavir.4NG161300, Pavir.2KG160500, Pavir.5KG633300, Pavir.5NG127800, Pavir.J731100, Pavir.6KG051300, Pavir.5NG459900, Pavir.7KG405700, Pavir.2KG503100, Pavir.1NG160600, Pavir.9KG177300, Pavir.8NG348500, Pavir.2NG411800, Pavir.6NG340000, Pavir.9NG477000, Pavir.1KG412800, Pavir.5NG142600,
Pavir.2NG168100, Pavir.4NG229900, Pavir.5KG484700, Pavir.9NG853600, Pavir.5KG040100, Pavir.8NG325300, Pavir.9NG309100, Pavir.2KG362400, Pavir.7KG268300, Pavir.1NG175700, Pavir.2NG261400, Pavir.1NG467500, Pavir.8NG016600, Pavir.7NG299100, Pavir.3NG273700, Pavir.8NG236200, Pavir.7KG295400, Pavir.1KG140000, Pavir.5NG562200, Pavir.6KG211000, Pavir.8KG315600, Pavir.9KG500800, Pavir.5NG246300, Pavir.2NG441500, Pavir.6KG357000,
Pavir.7NG189700, Pavir.4KG034200, Pavir.7NG445300, Pavir.3NG056900, Pavir.5KG614900, Pavir.9NG225900, Pavir.7NG183000, Pavir.8KG300200, Pavir.2KG053900, Pavir.7NG383700, Pavir.4KG013000, Pavir.9KG247800, Pavir.6NG099900, Pavir.1KG151600, Pavir.3KG132500, Pavir.5NG399700, Pavir.9NG621100, Pavir.5KG001300, Pavir.J186500, Pavir.J567000, Pavir.9KG393500, Pavir.1KG313100, Pavir.7KG103900, Pavir.1KG117300, Pavir.3KG274700,
Pavir.9KG211000, Pavir.J505600, Pavir.2NG601800, Pavir.5NG248700, Pavir.9KG123900, Pavir.J400000, Pavir.2KG076600, Pavir.9NG151500, Pavir.7NG101000, Pavir.7KG397300, Pavir.6NG094600, Pavir.9NG766400, Pavir.9KG115800, Pavir.5KG228500, Pavir.2NG036000, Pavir.2NG440700, Pavir.5KG356000, Pavir.1NG000300, Pavir.4KG143200, Pavir.2NG597000, Pavir.5NG533100, Pavir.1KG153100, Pavir.4NG315200, Pavir.2KG306300, Pavir.4NG091400,
Pavir.1KG432800, Pavir.5NG335000, Pavir.8NG115600, Pavir.1KG093600, Pavir.J293900, Pavir.1NG182300, Pavir.8KG235600, Pavir.5KG683800, Pavir.7KG134300, Pavir.5KG206400, Pavir.4NG019400, Pavir.5NG481700, Pavir.6KG384000, Pavir.1KG432200, Pavir.4KG225800, Pavir.5NG332500, Pavir.8NG034600, Pavir.8NG026600, Pavir.J773900, Pavir.5KG479500, Pavir.9KG443400, Pavir.3KG338100, Pavir.4NG264400, Pavir.8KG201200, Pavir.1NG563000,
Pavir.9KG566400, Pavir.5KG355400, Pavir.J761200, Pavir.6KG058500, Pavir.4NG292000, Pavir.7NG359100, Pavir.5NG605000, Pavir.5KG342500, Pavir.J346500, Pavir.8KG127000, Pavir.7NG033000, Pavir.2NG553200, Pavir.9NG654500, Pavir.5NG506000, Pavir.1NG501600, Pavir.6NG286200, Pavir.4KG047100, Pavir.9NG125200, Pavir.7KG324100, Pavir.3KG533200, Pavir.2NG452500, Pavir.7KG145200, Pavir.7NG171600, Pavir.4NG135500, Pavir.7NG315800,
Pavir.J367500, Pavir.9NG135500, Pavir.9NG533500, Pavir.5KG141400, Pavir.8KG078700, Pavir.1NG537800, Pavir.J720800, Pavir.5KG593500, Pavir.1KG076800, Pavir.8KG298300, Pavir.1NG178400, Pavir.3KG262100, Pavir.2KG479500, Pavir.2KG243400, Pavir.9KG153800, Pavir.1NG291400, Pavir.9KG185400, Pavir.8KG083800, Pavir.1KG088800, Pavir.3KG319000, Pavir.J435100, Pavir.3NG116200, Pavir.2NG205000, Pavir.2KG548500, Pavir.6KG281800,
Pavir.9NG442500, Pavir.5KG671100, Pavir.5NG035100, Pavir.5NG331000, Pavir.9KG118000, Pavir.5KG042600, Pavir.9NG480600, Pavir.2KG105500, Pavir.4KG390300, Pavir.2KG196000, Pavir.9KG640800, Pavir.J417700, Pavir.9KG127900, Pavir.J349300, Pavir.6KG270400, Pavir.1KG125000, Pavir.8KG051500, Pavir.1NG382100, Pavir.5KG409400, Pavir.8KG254900, Pavir.5NG524400, Pavir.1KG414100, Pavir.J609900, Pavir.5KG582800, Pavir.2KG135100,
Pavir.2NG260900, Pavir.9NG573600, Pavir.9NG097300, Pavir.7NG104800, Pavir.4KG208900, Pavir.2KG580900, Pavir.6KG266100, Pavir.2NG158400, Pavir.1KG548800, Pavir.6NG241100, Pavir.5NG575100, Pavir.7NG031600, Pavir.3KG213800, Pavir.9KG214800, Pavir.5NG087300, Pavir.6KG393500, Pavir.9KG408800, Pavir.3NG090000, Pavir.3NG121300, Pavir.8KG215200, Pavir.7NG267200, Pavir.9NG853900, Pavir.2NG020900, Pavir.7KG245500, Pavir.2NG452800,
Pavir.2NG468100, Pavir.1KG355200, Pavir.5NG067900, Pavir.7NG378200, Pavir.J050800, Pavir.5NG192300, Pavir.J291600, Pavir.2KG423500, Pavir.1KG066000, Pavir.6KG353100, Pavir.6NG306000, Pavir.4KG031800, Pavir.1NG529700, Pavir.2KG248600, Pavir.2NG412200, Pavir.1KG558100, Pavir.5KG377000, Pavir.5NG587700, Pavir.9NG539600, Pavir.4KG360000, Pavir.9KG575200, Pavir.9KG405500, Pavir.2KG341200, Pavir.7NG360400, Pavir.8NG250100,
Pavir.6NG359800, Pavir.3KG172300, Pavir.9KG098300, Pavir.2NG596100, Pavir.1KG268400, Pavir.7NG194900, Pavir.4KG021000, Pavir.J124700, Pavir.J140400, Pavir.1NG317200, Pavir.2NG349100, Pavir.J583200, Pavir.4KG327900, Pavir.4NG057100, Pavir.5NG605900, Pavir.2NG027100, Pavir.4KG087000, Pavir.2KG289000, Pavir.8NG341000, Pavir.7KG134900, Pavir.5KG403500, Pavir.5KG013600, Pavir.1KG122900, Pavir.4NG129100, Pavir.2KG414100,
Pavir.8NG342000, Pavir.5KG620900, Pavir.2NG143400, Pavir.3KG394200, Pavir.1NG509100, Pavir.9NG575300, Pavir.1KG332500, Pavir.9KG377400, Pavir.3KG301700, Pavir.4NG090400, Pavir.2NG640600, Pavir.7KG367500, Pavir.6NG137200, Pavir.3NG208800, Pavir.4NG012200, Pavir.9KG367900, Pavir.5KG433000, Pavir.J326700, Pavir.4NG084300, Pavir.7KG225000, Pavir.1KG077800, Pavir.J349500, Pavir.5KG012600, Pavir.4NG048700, Pavir.5NG538800,
Pavir.1KG292000, Pavir.1KG348700, Pavir.2NG103700, Pavir.5KG555200, Pavir.2NG110900, Pavir.2KG563300, Pavir.6KG289200, Pavir.9NG119900, Pavir.6NG146900, Pavir.1KG001700, Pavir.2NG636800, Pavir.3NG304700, Pavir.2KG011100, Pavir.3KG324100, Pavir.2KG428000, Pavir.9NG528500, Pavir.7NG343200, Pavir.9KG523000, Pavir.2KG140600, Pavir.5KG611600, Pavir.7KG329600, Pavir.5KG442900, Pavir.3KG247800, Pavir.3KG501300, Pavir.6NG065500,
Pavir.8NG117400, Pavir.9NG121700, Pavir.5NG555100, Pavir.J078600, Pavir.J130200, Pavir.7KG382500, Pavir.3KG097100, Pavir.5NG047300, Pavir.8NG140100, Pavir.8NG224300, Pavir.9NG348600, Pavir.5KG013000, Pavir.4NG165600, Pavir.3KG214800, Pavir.9NG552100, Pavir.2NG052400, Pavir.7KG403900, Pavir.6NG280800, Pavir.6NG314700, Pavir.5KG446600, Pavir.2NG376600, Pavir.9NG849500, Pavir.3KG091500, Pavir.3NG246300, Pavir.2KG535900,
Pavir.4KG079900, Pavir.9KG474100, Pavir.J606300, Pavir.5NG407800, Pavir.J555600, Pavir.1NG035100, Pavir.8KG005700, Pavir.1KG506100, Pavir.J277900, Pavir.8KG353700, Pavir.9KG053200, Pavir.J021200, Pavir.3KG448000, Pavir.5NG135400, Pavir.9NG469200, Pavir.2NG570400, Pavir.6KG098700, Pavir.9KG510400, Pavir.5NG176300, Pavir.3KG366500, Pavir.2NG208600, Pavir.2KG456300, Pavir.6KG402400, Pavir.4NG245500, Pavir.9NG619300,
Pavir.J610900, Pavir.3KG027800, Pavir.J682600, Pavir.8NG037000, Pavir.2NG495400, Pavir.7NG324500, Pavir.9KG403900, Pavir.7NG384400, Pavir.3NG112600, Pavir.8NG249600, Pavir.9NG721900, Pavir.5KG265800, Pavir.9NG602000, Pavir.5KG215900, Pavir.1KG057700, Pavir.2NG230400, Pavir.7NG158000, Pavir.2NG455300, Pavir.1KG312900, Pavir.1KG078700, Pavir.J492600, Pavir.1KG272100, Pavir.1KG053800, Pavir.9KG291000, Pavir.1NG306300,
Pavir.5KG325600, Pavir.9NG181600, Pavir.1KG473600, Pavir.7KG275100, Pavir.J305100, Pavir.5NG313700, Pavir.4KG119600, Pavir.9KG349600, Pavir.4KG270000, Pavir.7NG154800, Pavir.9NG105700, Pavir.9NG027400, Pavir.J107300, Pavir.2NG033700, Pavir.7KG262700, Pavir.J566500, Pavir.7NG013900, Pavir.4NG217200, Pavir.1NG426800, Pavir.2NG185100, Pavir.5NG623100, Pavir.5NG198100, Pavir.5NG483500, Pavir.7KG217800, Pavir.7KG373200,
Pavir.1KG187700, Pavir.7NG442100, Pavir.9NG525100, Pavir.J117200, Pavir.9NG689700, Pavir.6KG157700, Pavir.1KG204900, Pavir.1NG052400, Pavir.6KG191700, Pavir.3KG295900, Pavir.1KG371400, Pavir.5KG137300, Pavir.5KG768700, Pavir.6KG128100, Pavir.9KG587900, Pavir.1KG016200, Pavir.5KG595400, Pavir.6NG213100, Pavir.7NG426500, Pavir.5NG396500, Pavir.5KG207600, Pavir.3KG514800, Pavir.J215500, Pavir.2KG421500, Pavir.9KG209200,
Pavir.3NG272500, Pavir.5KG522600, Pavir.8KG045100, Pavir.5NG328200, Pavir.J325100, Pavir.J697800, Pavir.5NG217000, Pavir.7KG314200, Pavir.2KG286800, Pavir.1NG209000, Pavir.J437500, Pavir.7KG365300, Pavir.1NG232800, Pavir.5KG549000, Pavir.1KG553800, Pavir.5KG153100, Pavir.5KG004800, Pavir.4NG120100, Pavir.9NG508200, Pavir.7KG379900, Pavir.6KG380700, Pavir.5KG677200, Pavir.7NG223700, Pavir.3NG218100, Pavir.J211000,
Pavir.1NG022200, Pavir.9NG435300, Pavir.9NG316500, Pavir.9NG389100, Pavir.6KG202200, Pavir.6KG206200, Pavir.2NG138200, Pavir.1KG029300, Pavir.2KG554000, Pavir.J730300, Pavir.9NG300900, Pavir.5KG719000, Pavir.2KG156000, Pavir.2NG350500, Pavir.7NG272000, Pavir.2KG237700, Pavir.2KG507100, Pavir.2KG568300, Pavir.1KG197200, Pavir.2KG043100, Pavir.3KG136700, Pavir.2KG332900, Pavir.3KG424300, Pavir.4KG102100, Pavir.7KG245700

Regulon: Pavir.7NG431600 targets
